Molybdopterin biosynthesis in Schumannella luteola

Class: Cofactor biosynthesis. Proteins placed by automatic annotation (unreviewed entries).

Member: molybdopterin molybdotransferase (EC 2.10.1.1). Genes: BJ979_001722 (A0A852Y817)
  adenylyl-molybdopterin + molybdate = Mo-molybdopterin + AMP + H(+) [RHEA:35047]
Member: GTP 3',8-cyclase (EC 4.1.99.22). Genes: moaA (BJ979_001737, A0A852YD67)
  GTP + AH2 + S-adenosyl-L-methionine = (8S)-3',8-cyclo-7,8-dihydroguanosine 5'-triphosphate + 5'-deoxyadenosine + L-methionine + A + H(+) [RHEA:49576]
Member: cyclic pyranopterin monophosphate synthase (EC 4.6.1.17). Genes: moaC (BJ979_001723, A0A852YGY3)
  (8S)-3',8-cyclo-7,8-dihydroguanosine 5'-triphosphate = cyclic pyranopterin phosphate + diphosphate [RHEA:49580]
